Carbohydrate-active enzymes of one genome, by CAZy family (locus or protein name [GenBank protein]).
Glycoside Hydrolases (GH) in 61 proteins; GlycosylTransferases (GT) in 23 proteins; Polysaccharide Lyases (PL) in 2 proteins; Carbohydrate Esterases (CE) in 6 proteins; Auxiliary Activitys (AA) in 2 proteins; Carbohydrate-Binding Modules (CBM) in 24 proteins

GH1 (2): Jden_1879 [ACV09522.1]; Jden_1754 [ACV09397.1]
GH2 (1): Jden_1756 [ACV09399.1]
GH3 (6): Jden_2069 [ACV09707.1]; Jden_1770 [ACV09413.1]; Jden_0471 [ACV08135.1]; Jden_0198 [ACV07872.1]; Jden_0472 [ACV08136.1]; Jden_2534 [ACV10166.1]
GH5+CBM10+CBM10 (1): Jden_2228 [ACV09865.1]
GH5+CBM2 (2): Jden_2229 [ACV09866.1]; Jden_0734 [ACV08398.1]
GH6+CBM2 (1): Jden_0735 [ACV08399.1]
GH10 (1): Jden_0012 [ACV07691.1]
GH10+CBM2 (2): Jden_0733 [ACV08397.1]; Jden_0732 [ACV08396.1]
GH11+CBM2+CBM2 (1): Jden_2383 [ACV10017.1]
GH13 (4): Jden_1529 [ACV09177.1]; Jden_1728 [ACV09374.1]; Jden_1524 [ACV09172.1]; Jden_1727 [ACV09373.1]
GH13+CBM25+CBM25 (1): Jden_1926 [ACV09568.1]
GH13+CBM25+CBM25+CBM25 (1): Jden_1927 [ACV09569.1]
GH15 (2): Jden_1584 [ACV09232.1]; Jden_0187 [ACV07861.1]
GH20 (1): Jden_0232 [ACV07906.1]
GH27 (1): Jden_0514 [ACV08178.1]
GH31 (1): Jden_1763 [ACV09406.1]
GH35 (1): Jden_0104 [ACV07780.1]
GH36 (1): Jden_2479 [ACV10111.1]
GH39 (1): Jden_2398 [ACV10031.1]
GH42 (4): Jden_0311 [ACV07983.1]; Jden_0378 [ACV08047.1]; Jden_1764 [ACV09407.1]; Jden_2397 [ACV10030.1]
GH43 (5): Jden_1623 [ACV09271.1]; Jden_0501 [ACV08165.1]; Jden_1622 [ACV09270.1]; Jden_0510 [ACV08174.1]; Jden_0516 [ACV08180.1]
GH48+CBM2 (1): Jden_1134 [ACV08790.1]
GH51 (2): Jden_0364 [ACV08033.1]; Jden_0515 [ACV08179.1]
GH53 (1): Jden_2125 [ACV09762.1]
GH53+CBM61 (1): Jden_0385 [ACV08054.1]
GH64+CBM13 (1): Jden_0324 [ACV07995.1]
GH67 (1): Jden_2394 [ACV10027.1]
GH74+CBM2 (1): Jden_0731 [ACV08395.1]
GH77 (1): Jden_0941 [ACV08597.1]
GH81 (1): Jden_0396 [ACV08064.1]
GH95 (1): Jden_1765 [ACV09408.1]
GH113 (1): Jden_0730 [ACV08394.1]
GH146 (1): Jden_0363 [ACV08032.1]
GHnc (2): Jden_1583 [ACV09231.1]; Jden_1954 [ACV09593.1]
GT2 (8): Jden_1860 [ACV09503.1]; Jden_2536 [ACV10168.1]; Jden_1847 [ACV09490.1]; Jden_0838 [ACV08500.1]; Jden_1295 [ACV08951.1]; Jden_0260 [ACV07934.1]; Jden_0031 [ACV07710.1]; Jden_0842 [ACV08504.1]
GT4 (7): Jden_1173 [ACV08829.1]; Jden_2087 [ACV09725.1]; Jden_0448 [ACV08113.1]; Jden_1374 [ACV09030.1]; Jden_1131 [ACV08787.1]; Jden_0028 [ACV07707.1]; Jden_0029 [ACV07708.1]
GT20 (1): Jden_2063 [ACV09701.1]
GT28 (1): Jden_1074 [ACV08730.1]
GT35 (1): Jden_0674 [ACV08338.1]
GT39 (1): Jden_1964 [ACV09603.1]
GT51 (2): Jden_0432 [ACV08097.1]; Jden_2526 [ACV10158.1]
GT119 (2): Jden_1073 [ACV08729.1]; Jden_0173 [ACV07847.1]
PL11 (1): Jden_0215 [ACV07889.1]
CE4 (1): Jden_0141 [ACV07816.1]
CE7 (2): Jden_1761 [ACV09404.1]; Jden_2403 [ACV10035.1]
CE9 (1): Jden_0226 [ACV07900.1]
CE14 (2): Jden_1891 [ACV09534.1]; Jden_0794 [ACV08456.1]
AA10+CBM2 (1): Jden_2447 [ACV10079.1]
AA10+CBM5+GH18 (1): lytic chitin monooxygenase C1-hydroxylating / chitinase (Jden_1381; JdLPMO10A) [ACV09037.1]
CBM2+GH6 (1): Jden_0538 [ACV08202.1]
CBM13+PL3 (1): Jden_0329 [ACV08000.1]
CBM22+CBM22+GH10+CBM9 (1): Jden_1648 [ACV09296.1]
CBM22+GH43+CBM6 (1): Jden_1928 [ACV09570.1]
CBM42 (1): Jden_0062 [ACV07738.1]
CBM48+GH13 (2): Jden_1726 [ACV09372.1]; Jden_1729 [ACV09375.1]

Name of this entry: Jonesia denitrificans DSM 20603.